One subsystem of AGORA2 Morganella morganii FDAARGOS 172, a genome-scale metabolic model of Morganella morganii FDAARGOS 172, version 2.01: 24 reactions and 15 genes.
Reactions are grouped by the subsystem they have in other AGORA2 strains.

1. oxidoreductase, EC 1.14.13.-
   2-Octaprenyl-3-methyl-6-methoxy-1,4-benzoquinone + NADPH + O2 -> H2O + NADP+ + 2-Octaprenyl-3-methyl-5-hydroxy-6-methoxy-1,4-benzoquinone  (cytoplasm)
   Genes: Morganella_morganii_FDAARGOS_172__.RAST.CDS.405
   MetaNetX MNXR60025

2. 3-demethylubiquinone-9 3-o-methyltransferase, EC 2.1.1.64
   S-Adenosyl-L-methionine + 2-Octaprenyl-3-methyl-5-hydroxy-6-methoxy-1,4-benzoquinone <-> S-Adenosyl-L-homocysteine + Ubiquinone-8  (cytoplasm)
   Genes: Morganella_morganii_FDAARGOS_172__.RAST.CDS.986
   MetaNetX MNXR85363

3. 2-heptaprenyl-1,4-naphthoquinone methyltransferase (EC 2.1.1.163), EC 2.1.1.-
   S-Adenosyl-L-methionine + Demethylphylloquinone <-> S-Adenosyl-L-homocysteine + H+ + phylloquinone  (cytoplasm)
   Genes: Morganella_morganii_FDAARGOS_172__.RAST.CDS.2047
   MetaNetX MNXR74897

4. S-adenosylmethione:2-demthylmenaquinone methyltransferase (menaquinone 8)
   2-Demethylmenaquinone 8 + S-Adenosyl-L-methionine -> S-Adenosyl-L-homocysteine + H+ + Menaquinone 8  (cytoplasm)
   Genes: Morganella_morganii_FDAARGOS_172__.RAST.CDS.2047

5. Chorismate pyruvate lyase, EC 4.1.3.40
   chorismate -> 4-hydroxybenzoate + Pyruvate  (cytoplasm)
   Genes: Morganella_morganii_FDAARGOS_172__.RAST.CDS.3580
   MetaNetX MNXR1161

6. Hydroxybenzoate octaprenyltransferase, EC 2.5.1.39
   4-hydroxybenzoate + all-trans-Octaprenyl diphosphate -> 3-Octaprenyl-4-hydroxybenzoate + Diphosphate  (cytoplasm)
   Genes: Morganella_morganii_FDAARGOS_172__.RAST.CDS.3581
   MetaNetX MNXR55621

7. Octaprenyl-hydroxybenzoate decarboxylase, EC 4.1.1.-
   3-Octaprenyl-4-hydroxybenzoate + H+ -> 2-Octaprenylphenol + CO2  (cytoplasm)
   Genes: Morganella_morganii_FDAARGOS_172__.RAST.CDS.3667 or Morganella_morganii_FDAARGOS_172__.RAST.CDS.1823
   MetaNetX MNXR3978

8. R04987, EC 1.14.13.-
   2-Octaprenylphenol + H+ + NADPH + O2 -> 2-Octaprenyl-6-hydroxyphenol + H2O + NADP+  (cytoplasm)
   Genes: Morganella_morganii_FDAARGOS_172__.RAST.CDS.3619
   MetaNetX MNXR15867

9. 2-octaprenyl-6-hydroxyphenol methylase, EC 2.1.1.222, 2.1.1.64
   2-Octaprenyl-6-hydroxyphenol + S-Adenosyl-L-methionine -> 2-Octaprenyl-6-methoxyphenol + S-Adenosyl-L-homocysteine + H+  (cytoplasm)
   Genes: Morganella_morganii_FDAARGOS_172__.RAST.CDS.986
   MetaNetX MNXR3953

10. 2-octaprenyl-6-methoxyphenol hydroxylase, EC 1.14.13.-
   2-Octaprenyl-6-methoxyphenol + O2 -> 2-Octaprenyl-6-methoxy-1,4-benzoquinone + H2O  (cytoplasm)
   Genes: Morganella_morganii_FDAARGOS_172__.RAST.CDS.2203
   MetaNetX MNXR80794

11. 2-octaprenyl-6-methoxyphenol hydroxylase (anaerobic), EC 1.14.13.-
   2-Octaprenyl-6-methoxyphenol + 2 ATP + 3 H2O + NAD+ -> 2-Octaprenyl-6-methoxy-1,4-benzoquinol + 2 ADP + 3 H+ + NADH + 2 phosphate  (cytoplasm)

12. 2-Octaprenyl-6-methoxy-benzoquinol methylase, EC 2.1.1.201
   2-Octaprenyl-6-methoxy-1,4-benzoquinol + S-Adenosyl-L-methionine -> 2-Octaprenyl-3-methyl-6-methoxy- 1,4-benzoquinol + S-Adenosyl-L-homocysteine + H+  (cytoplasm)
   MetaNetX MNXR69584

13. 2-Octaprenyl-3-methyl-6-methoxy-1,4-benzoquinol hydroxylase (anaerobic), EC 1.14.13.-
   2-Octaprenyl-3-methyl-6-methoxy- 1,4-benzoquinol + 2 ATP + 3 H2O + NAD+ -> 2-Octaprenyl-3-methyl-5-hydroxy-6-methoxy-1,4-benzoquinol + 2 ADP + 3 H+ + NADH + 2 phosphate  (cytoplasm)
   MetaNetX MNXR69587

14. 3-Dimethylubiquinonol 3-methyltransferase, EC 2.1.1.64
   2-Octaprenyl-3-methyl-5-hydroxy-6-methoxy-1,4-benzoquinol + S-Adenosyl-L-methionine -> S-Adenosyl-L-homocysteine + H+ + Ubiquinol-8  (cytoplasm)
   MetaNetX MNXR1632

15. 2-Octaprenylphenol hydroxylase (anaerobic)
   2-Octaprenylphenol + 2 ATP + 3 H2O + NAD+ -> 2-Octaprenyl-6-hydroxyphenol + 2 ADP + 3 H+ + NADH + 2 phosphate  (cytoplasm)
   MetaNetX MNXR3981

16. isochorismate synthase, EC 5.4.99.6
   chorismate <-> Isochorismate  (cytoplasm)
   Genes: Morganella_morganii_FDAARGOS_172__.RAST.CDS.1795 or Morganella_morganii_FDAARGOS_172__.RAST.CDS.1795
   MetaNetX MNXR3070

17. 2-succinyl-5-enolpyruvyl-6-hydroxy-3-cyclohexene-1-carboxylic-acid synthase, EC 2.2.1.9
   2-Oxoglutarate + H+ + Isochorismate -> 2-Succinyl-5-enolpyruvyl-6-hydroxy-3-cyclohexene-1-carboxylate + CO2  (cytoplasm)
   Genes: Morganella_morganii_FDAARGOS_172__.RAST.CDS.1794
   MetaNetX MNXR57284

18. 2-succinyl-6-hydroxy-2,4-cyclohexadiene-1-carboxylate synthase, EC 4.2.99.20
   2-Succinyl-5-enolpyruvyl-6-hydroxy-3-cyclohexene-1-carboxylate -> 2-Succinyl-6-hydroxy-2,4-cyclohexadiene-1-carboxylate + Pyruvate  (cytoplasm)
   Genes: Morganella_morganii_FDAARGOS_172__.RAST.CDS.1793
   MetaNetX MNXR57288

19. O-succinylbenzoate-CoA synthase, EC 4.2.1.-
   2-Succinyl-6-hydroxy-2,4-cyclohexadiene-1-carboxylate -> H2O + o-Succinylbenzoate  (cytoplasm)
   Genes: Morganella_morganii_FDAARGOS_172__.RAST.CDS.1791
   MetaNetX MNXR4945

20. o-succinylbenzoate-CoA ligase, EC 6.2.1.26
   ATP + CoA + o-Succinylbenzoate -> AMP + Diphosphate + O-Succinylbenzoyl-CoA  (cytoplasm)
   Genes: Morganella_morganii_FDAARGOS_172__.RAST.CDS.1790
   MetaNetX MNXR4944

21. 1,4-dihydroxy-2-naphthoyl-CoA synthase
   H+ + O-Succinylbenzoyl-CoA -> 1,4-Dihydroxy-2-naphthoyl-CoA + H2O  (cytoplasm)
   Genes: Morganella_morganii_FDAARGOS_172__.RAST.CDS.1792

22. naphthoate synthase, EC 4.1.3.36
   O-Succinylbenzoyl-CoA -> CoA + 1,4-Dihydroxy-2-naphthoate  (cytoplasm)
   Genes: Morganella_morganii_FDAARGOS_172__.RAST.CDS.1792
   MetaNetX MNXR3857

23. 1,4-dihydroxy-2-naphthoate octaprenyltransferase, EC 2.5.1.74
   1,4-Dihydroxy-2-naphthoate + H+ + all-trans-Octaprenyl diphosphate -> 2-Demethylmenaquinol 8 + CO2 + Diphosphate  (cytoplasm)
   MetaNetX MNXR55224

24. S-adenosylmethione:2-demthylmenaquinole methyltransferase (menaquinone 8), EC 2.1.1.163
   2-Demethylmenaquinol 8 + S-Adenosyl-L-methionine -> S-Adenosyl-L-homocysteine + H+ + Menaquinol 8  (cytoplasm)
   MetaNetX MNXR710

Subsystem: Ubiquinone and other terpenoid-quinone biosynthesis